One subsystem of 16bestgem Nannochloropsis gaditana, a genome-scale metabolic model of Microchloropsis gaditana: 6 reactions and 3 genes.

- GDP-β-L-fucose + a type 1 histo-blood group antigen precursor disaccharide => a Lewis a epitope + GDP + H+ in the cytosol. (Lea)-dependent (alpha-3/4)-fucosyltransferase, encoded by (Naga_100289g3) or (Naga_100467g1).
- GDP-β-L-fucose + a type 1 histo-blood group antigen precursor disaccharide => an H type 1 histo-blood group antigen + GDP + H+ in the cytosol. RXN-18234, encoded by Naga_101387g1.
- GDP-β-L-fucose + an H type 1 histo-blood group antigen => a Lewis b epitope + GDP + H+ in the cytosol. RXN-18252, encoded by (Naga_100289g3) or (Naga_100467g1).
- GDP-β-L-fucose + a B type 1 histo-blood group antigen => a B (Lewis b) histo-blood group epitope + GDP + H+ in the cytosol. RXN-18246, encoded by (Naga_100289g3) or (Naga_100467g1).
- GDP-β-L-fucose + an A type 1 histo-blood group antigen => an N-acetyl-α-D-galactosaminyl-(1,3)[α-L-fucosyl-(1,2)]-β-D-galactosyl-(1,3)-[α-L-fucosyl-(1,4)]-N-acetyl-β-D-glucosamine-(1→protein] + GDP + H+ in the cytosol. RXN-18247, encoded by (Naga_100289g3) or (Naga_100467g1).
- GDP-β-L-fucose + an N-acetyl-α-neuraminyl-(2→3)-β-D-galactosyl-(1→3)-N-acetyl-β-D-glucosaminyl-R => a sialyl-Lewis a epitope + H+ + GDP in the cytosol. RXN-18257, encoded by (Naga_100289g3) or (Naga_100467g1).

Genes: Naga_100289g3, Naga_100467g1, Naga_101387g1

Subsystem: ABH and Lewis epitopes biosynthesis from type 1 precursor disaccharide